Sphingolipid metabolism in Fusarium fujikuroi IMI 58289

Class: Lipid metabolism. Proteins placed by automatic annotation (unreviewed entries).

Member: sphingolipid 4-desaturase (EC 1.14.19.17). Genes: FFUJ_07074 (S0E0A4)
  an N-acylsphinganine + 2 Fe(II)-[cytochrome b5] + O2 + 2 H(+) = an N-acylsphing-4-enine + 2 Fe(III)-[cytochrome b5] + 2 H2O [RHEA:46544]
Other members. Genes: FFUJ_01952 (S0DJV4), FFUJ_13145 (S0DWN8), FFUJ_13640 (S0DXZ5)
